Organism: Marchantia polymorpha
Source: MapMan bin assignment (MapMan store resource 538)

Genes assigned to this bin (1):
- mapoly0089s0046

MapMan bin: Cell division > cell cycle organisation > metaphase to anaphase transition > Anaphase-Promoting Complex/Cyclosome (APC/C)-dependent ubiquitination > E2 ubiquitin-conjugating protein
Identifier: 13.2.4.1.2
Parent bin: Cell division > cell cycle organisation > metaphase to anaphase transition > Anaphase-Promoting Complex/Cyclosome (APC/C)-dependent ubiquitination
